Organism: Nocardiopsis algeriensis. Proteins placed by automatic annotation (unreviewed entries).

Sub-pathway: L-valine from pyruvate
Step 1 of 4: acetolactate synthase (EC 2.2.1.6). Genes: FHS13_002269 (A0A841INK3), FHS13_002270 (A0A841IVU4)
  2 pyruvate + H(+) = (2S)-2-acetolactate + CO2 [RHEA:25249]
Step 2 of 4: ketol-acid reductoisomerase (NADP(+)) (EC 1.1.1.86); ketol-acid reductoisomerase [NAD(P)(+)] (EC 1.1.1.383). Genes: ilvC (FHS13_002271, A0A841INB7)
  (2R)-2,3-dihydroxy-3-methylbutanoate + NADP(+) = (2S)-2-acetolactate + NADPH + H(+) [RHEA:22068]
  (2R,3R)-2,3-dihydroxy-3-methylpentanoate + NADP(+) = (S)-2-ethyl-2-hydroxy-3-oxobutanoate + NADPH + H(+) [RHEA:13493]
Step 3 of 4: dihydroxy-acid dehydratase (EC 4.2.1.9). Genes: ilvD (FHS13_000967, A0A841ILV3)
  (2R,3R)-2,3-dihydroxy-3-methylpentanoate = (S)-3-methyl-2-oxopentanoate + H2O [RHEA:27694]
  (2R)-2,3-dihydroxy-3-methylbutanoate = 3-methyl-2-oxobutanoate + H2O [RHEA:24809]
Step 4 of 4: branched-chain-amino-acid transaminase (EC 2.6.1.42). Genes: FHS13_002275 (A0A841INS9)
  L-leucine + 2-oxoglutarate = 4-methyl-2-oxopentanoate + L-glutamate [RHEA:18321]
  L-valine + 2-oxoglutarate = 3-methyl-2-oxobutanoate + L-glutamate [RHEA:24813]
  L-isoleucine + 2-oxoglutarate = (S)-3-methyl-2-oxopentanoate + L-glutamate [RHEA:24801]
Step 4 of 4: branched-chain-amino-acid transaminase (EC 2.6.1.42). Genes: FHS13_000354 (A0A841IMF3)
  L-isoleucine + 2-oxoglutarate = (S)-3-methyl-2-oxopentanoate + L-glutamate [RHEA:24801]
  L-valine + 2-oxoglutarate = 3-methyl-2-oxobutanoate + L-glutamate [RHEA:24813]
  L-leucine + 2-oxoglutarate = 4-methyl-2-oxopentanoate + L-glutamate [RHEA:18321]

Pathway: L-valine biosynthesis (amino-acid biosynthesis) in Nocardiopsis algeriensis.
